Protoheme biosynthesis in Enhydra lutris kenyoni

Class: Porphyrin-containing compound metabolism. Proteins placed by automatic annotation (unreviewed entries).

Sub-pathway: protoheme from protoporphyrin-IX
Step 1 of 1: protoporphyrin ferrochelatase (EC 4.98.1.1). Genes: LOC111154263 (A0A2Y9KD45)
  heme b + 2 H(+) = protoporphyrin IX + Fe(2+) [RHEA:22584]
